# Pyruvate metabolism - Myroides profundi
KEGG pathway mpw00620
Organism: Myroides profundi (Prokaryotes > Bacteria > Bacteroidota > Myroides)
Derived from the reference map by orthology, which does not show that the pathway is active here.
Class: Metabolism > Carbohydrate metabolism

## Pyruvate oxidation, pyruvate => acetyl-CoA (module M00307, complete in this genome)
1) Pyruvate + Thiamin diphosphate => 2-(alpha-Hydroxyethyl)thiamine diphosphate. Pyruvate + Thiamin diphosphate <=> 2-(alpha-Hydroxyethyl)thiamine diphosphate + CO2 (R00014, EC 1.2.4.1). Catalysed by pyruvate dehydrogenase E1 component subunit alpha: MPR_3204; pyruvate dehydrogenase E1 component subunit beta: MPR_0639.
2) 2-(alpha-Hydroxyethyl)thiamine diphosphate + Enzyme N6-(lipoyl)lysine <=> [Dihydrolipoyllysine-residue acetyltransferase] S-acetyldihydrolipoyllysine + Thiamin diphosphate (R03270, EC 1.2.4.1). Catalysed by pyruvate dehydrogenase E1 component subunit alpha: MPR_3204; pyruvate dehydrogenase E1 component subunit beta: MPR_0639.
3) [Dihydrolipoyllysine-residue acetyltransferase] S-acetyldihydrolipoyllysine <=> Acetyl-CoA + Enzyme N6-(dihydrolipoyl)lysine. Acetyl-CoA + Enzyme N6-(dihydrolipoyl)lysine <=> CoA + [Dihydrolipoyllysine-residue acetyltransferase] S-acetyldihydrolipoyllysine (R02569, EC 2.3.1.12). Catalysed by pyruvate dehydrogenase E2 component (dihydrolipoyllysine-residue acetyltransferase): MPR_3203.
  Alternative to steps 1-3: Pyruvate => Acetyl-CoA. Pyruvate + CoA + NAD+ <=> Acetyl-CoA + CO2 + NADH + H+ (R00209, EC 1.2.1.104). Catalysed by pyruvate dehydrogenase E1 component subunit alpha: MPR_3204; pyruvate dehydrogenase E1 component subunit beta: MPR_0639; dihydrolipoyl dehydrogenase: MPR_0775, MPR_0826, MPR_1814; pyruvate dehydrogenase E2 component (dihydrolipoyllysine-residue acetyltransferase): MPR_3203.
4) Enzyme N6-(dihydrolipoyl)lysine <=> Enzyme N6-(lipoyl)lysine. Enzyme N6-(dihydrolipoyl)lysine + NAD+ <=> Enzyme N6-(lipoyl)lysine + NADH + H+ (R07618, EC 1.8.1.4). Catalysed by dihydrolipoyl dehydrogenase: MPR_0775, MPR_0826, MPR_1814.

## Further reactions
  (S)-Malate <=> Pyruvate + CO2. (S)-Malate + NADP+ <=> Pyruvate + CO2 + NADPH + H+ (R00216, EC 1.1.1.40). Catalysed by malate dehydrogenase (oxaloacetate-decarboxylating)(NADP+): MPR_0534.
  Oxaloacetate <=> (S)-Malate. (S)-Malate + NAD+ <=> Oxaloacetate + NADH + H+ (R00342, EC 1.1.1.37). Catalysed by malate dehydrogenase: MPR_1249.
  Phosphoenolpyruvate => Pyruvate. ATP + Pyruvate <=> ADP + Phosphoenolpyruvate (R00200, EC 2.7.1.40). Catalysed by pyruvate kinase: MPR_3522.
  Acetate <=> Acetyl adenylate. ATP + Acetate <=> Diphosphate + Acetyl adenylate (R00316, EC 6.2.1.1). Catalysed by acetyl-CoA synthetase: MPR_1610.
  Acetyl adenylate <=> Acetyl-CoA. Acetyl adenylate + CoA <=> AMP + Acetyl-CoA (R00236, EC 6.2.1.1). Catalysed by acetyl-CoA synthetase: MPR_1610.
  Acetyl-CoA => Acetoacetyl-CoA. 2 Acetyl-CoA <=> CoA + Acetoacetyl-CoA (R00238, EC 2.3.1.9). Catalysed by acetyl-CoA C-acetyltransferase: MPR_0827, MPR_2814.
  Acetate <=> Acetyl-CoA. Succinyl-CoA + Acetate <=> Acetyl-CoA + Succinate (R10343, EC 2.8.3.18). Catalysed by succinyl-CoA:acetate CoA-transferase: MPR_1568.
  Acetyl-CoA => Malonyl-CoA. ATP + Acetyl-CoA + HCO3- <=> ADP + Orthophosphate + Malonyl-CoA (R00742, EC 6.4.1.2). Catalysed by acetyl-CoA carboxylase, biotin carboxylase subunit: MPR_0232; acetyl-CoA carboxylase carboxyl transferase subunit alpha: MPR_2834; acetyl-CoA carboxylase carboxyl transferase subunit beta: MPR_0628; acetyl-CoA carboxylase biotin carboxyl carrier protein: MPR_0233.
  Acetyl-CoA => alpha-Isopropylmalate. alpha-Isopropylmalate + CoA <=> Acetyl-CoA + 3-Methyl-2-oxobutanoic acid + H2O (R01213, EC 2.3.3.13). Catalysed by 2-isopropylmalate synthase: MPR_0936.
  (R)-Lactate => Pyruvate. (R)-Lactate + Acceptor <=> Pyruvate + Reduced acceptor (R00297, EC 1.1.99.6). Catalysed by D-lactate dehydrogenase: MPR_2526.
  (R)-Lactate <=> Pyruvate. (R)-Lactate + NAD+ <=> Pyruvate + NADH + H+ (R00704, EC 1.1.1.28). Catalysed by D-lactate dehydrogenase: MPR_0461.
  Oxaloacetate <=> Phosphoenolpyruvate. ATP + Oxaloacetate <=> ADP + Phosphoenolpyruvate + CO2 (R00341, EC 4.1.1.49). Catalysed by phosphoenolpyruvate carboxykinase (ATP): MPR_3338.
  Phosphoenolpyruvate => Pyruvate. Nucleoside triphosphate + Pyruvate <=> NDP + Phosphoenolpyruvate (R02320, EC 2.7.1.40). Catalysed by pyruvate kinase: MPR_3522.
  (S)-Malate <=> Fumarate. (S)-Malate <=> Fumarate + H2O (R01082, EC 4.2.1.2). Catalysed by fumarate hydratase, class I: MPR_3465; fumarate hydratase, class II: MPR_2796.
  (S)-Malate <=> Oxaloacetate. (S)-Malate + FAD <=> Oxaloacetate + FADH2 (R01257, EC 1.1.5.4). Catalysed by malate dehydrogenase (quinone): MPR_1522.
  Acetaldehyde <=> Acetate. Acetaldehyde + NAD+ + H2O <=> Acetate + NADH + H+ (R00710, EC 1.2.1.3). Catalysed by aldehyde dehydrogenase (NAD+): MPR_1482.
  Ethanol <=> Acetaldehyde. Ethanol + NAD+ <=> Acetaldehyde + NADH + H+ (R00754, EC 1.1.1.1). Catalysed by alcohol dehydrogenase, propanol-preferring: MPR_2270.
  (R)-S-Lactoylglutathione => (R)-Lactate. (R)-S-Lactoylglutathione + H2O <=> Glutathione + (R)-Lactate (R01736, EC 3.1.2.6). Catalysed by hydroxyacylglutathione hydrolase: MPR_0269, MPR_3406.
  (R)-S-Lactoylglutathione <=> Methylglyoxal. (R)-S-Lactoylglutathione <=> Glutathione + Methylglyoxal (R02530, EC 4.4.1.5). Catalysed by lactoylglutathione lyase: MPR_3032.

## Compounds on the reference map, across all species
Pyruvate; Acetyl-CoA; Acetate; Oxaloacetate; Succinate; Formate; Thiamin diphosphate; Phosphoenolpyruvate; Malonyl-CoA; Acetaldehyde; Fumarate; (S)-Malate; (S)-Lactate; Acetyl phosphate; (R)-Lactate; Acetoacetyl-CoA; (S)-Lactaldehyde; Ethanol; Methylglyoxal; (R)-Lactaldehyde; (R)-2-Hydroxybutane-1,2,4-tricarboxylate; (R)-2-Ethylmalate; alpha-Isopropylmalate; Acetylenedicarboxylate; (R)-S-Lactoylglutathione; 2-Hydroxyethylenedicarboxylate; 2-(alpha-Hydroxyethyl)thiamine diphosphate; Acetyl adenylate; 2-Propylmalate; Enzyme N6-(lipoyl)lysine; Enzyme N6-(dihydrolipoyl)lysine; [Dihydrolipoyllysine-residue acetyltransferase] S-acetyldihydrolipoyllysine

## Modules complete in this genome
  Pyruvate oxidation, pyruvate => acetyl-CoA (M00307)

## Related pathways
  Glycolysis / Gluconeogenesis; Citrate cycle (TCA cycle); Fatty acid biosynthesis; Alanine, aspartate and glutamate metabolism; Glycine, serine and threonine metabolism; Valine, leucine and isoleucine biosynthesis; Lysine biosynthesis; Glyoxylate and dicarboxylate metabolism; Propanoate metabolism; Butanoate metabolism; Nicotinate and nicotinamide metabolism
